Leptin Receptor Deficiency
Mus musculus, Rat Genome Database disease ontology annotations

Leptin receptor deficiency is characterized by severe early-onset obesity, major hyperphagia, hypogonadotropic hypogonadism, and neuroendocrine/metabolic dysfunction. LEPRD is caused by homozygous mutation in the LEPR gene on chromosome 1p31.

Identifier: DOID:9004946
Synonyms: LEPR-RELATED CONDITION; LEPR-RELATED DISORDERS; Morbid Obesity, Nonsyndromic 2; OBESITY DUE TO LEPTIN RECEPTOR GENE DEFICIENCY
Parent terms: is a morbid obesity; is a inherited metabolic disorder
Evidence codes: ISO sequence orthology

Genes annotated directly (1):
- Lepr (leptin receptor): ISO from OMIM; ISO from ClinVar PMID:12646666
